Organism: Paracoccus aurantiacus. Proteins placed by automatic annotation (unreviewed entries).

Member: phenylacetate--CoA ligase (EC 6.2.1.30). Genes: paaF (FQV27_03725, A0A5C6SBG7)
  2-phenylacetate + ATP + CoA = phenylacetyl-CoA + AMP + diphosphate [RHEA:20956]

Pathway: phenylacetate degradation (aromatic compound metabolism) in Paracoccus aurantiacus.
